One subsystem of EMBL GEMs Borrelia anserina Es, a genome-scale metabolic model of Borrelia anserina Es: 6 reactions and 1 gene.
The model file names no subsystems; reactions are grouped by the subsystem or pathway that their identifiers have in BiGG, VMH, KEGG or MetaCyc, so a group may be only a fragment of its pathway.

- 2-Oxobutanoate [extracellular space] <=> 2-Oxobutanoate [periplasm]. 2-oxobutanoate transport via diffusion (extracellular to periplasm), encoded by WP_025419386.1.
- 4-Hydroxybenzaldehyde [extracellular space] <=> 4-Hydroxybenzaldehyde [periplasm]. 4-hydroxybenzaldehyde transport via diffusion (extracellular to periplasm), encoded by WP_025419386.1.
- Chromate [extracellular space] <=> Chromate [periplasm]. Cromate transport via diffusion (extracellular to periplasm), encoded by WP_025419386.1.
- Guanine [extracellular space] <=> Guanine [periplasm]. Guanine transport via diffusion (extracellular to periplasm), encoded by WP_025419386.1.
- Oxalate [extracellular space] <=> Oxalate [periplasm]. Oxalate:Formate antiporter (extracellular to periplasm), encoded by WP_025419386.1.
- Toluene [extracellular space] <=> Toluene [periplasm]. Toluene  outer membrane porin transport, encoded by WP_025419386.1.

Subsystem: Transport, Outer Membrane